# Redox homeostasis > glutathione-based redox regulation > glutathione degradation > deaminated-glutathione amidase

Organism: Lolium perenne
Source: MapMan bin assignment (PLAZA 5.0)

Genes assigned to this bin (1):
- V3.Lp_chr5_0G5454

Identifier: 10.3.2.3
Parent bin: Redox homeostasis > glutathione-based redox regulation > glutathione degradation
